Pathway: Glutathione metabolism - Xanthomonas bundabergensis
KEGG pathway xbn00480
Organism: Xanthomonas bundabergensis (Prokaryotes > Bacteria > other Gammaproteobacteria > Xanthomonas)
Genes are placed on KEGG's reference pathway by orthology. The organism may not use every step.
Only part of this genome's gene assignments is listed here.
Class: Metabolism > Metabolism of other amino acids

Glutathione biosynthesis, glutamate => glutathione (module M00118, complete in this genome):
(1) L-Glutamate => gamma-L-Glutamyl-L-cysteine. ATP + L-Glutamate + L-Cysteine <=> ADP + Orthophosphate + gamma-L-Glutamyl-L-cysteine (R00894, EC 6.3.2.2). Catalysed by glutamate---cysteine ligase: AB3X10_04180.
(2) gamma-L-Glutamyl-L-cysteine => Glutathione. ATP + gamma-L-Glutamyl-L-cysteine + Glycine <=> ADP + Orthophosphate + Glutathione (R00497, EC 6.3.2.3). Catalysed by glutathione synthase: gshB (AB3X10_06320).

Further reactions:
* NADPH + Glutathione disulfide => NADP+ + Glutathione. 2 Glutathione + NADP+ <=> Glutathione disulfide + NADPH + H+ (R00115, EC 1.8.1.7). Catalysed by glutathione reductase (NADPH): gorA (AB3X10_15010).
* Glutathione => Glutathione disulfide. Hydrogen peroxide + 2 Glutathione <=> Glutathione disulfide + 2 H2O (R00274, EC 1.11.1.9). Catalysed by glutathione peroxidase: AB3X10_10100.
* Glutathione => Cys-Gly + L-Glutamate. Glutathione + H2O <=> Cys-Gly + L-Glutamate (R00494, EC 3.4.19.13). Catalysed by gamma-glutamyltranspeptidase / glutathione hydrolase: ggt (AB3X10_04665), ggt (AB3X10_14370).
* Cys-Gly => Glycine + L-Cysteine. Cys-Gly + H2O <=> L-Cysteine + Glycine (R00899, EC 3.4.11.1). Catalysed by leucyl aminopeptidase: AB3X10_18950.
* Glutathione + L-Amino acid => (5-L-Glutamyl)-L-amino acid + Cys-Gly. Glutathione + L-Amino acid <=> Cys-Gly + (5-L-Glutamyl)-L-amino acid (R01262, EC 2.3.2.2). Catalysed by gamma-glutamyltranspeptidase / glutathione hydrolase: ggt.
* R-S-Glutathione => R-S-Cysteinylglycine + L-Glutamate. R-S-Glutathione + H2O <=> R-S-Cysteinylglycine + L-Glutamate (R03916, EC 2.3.2.2). Catalysed by gamma-glutamyltranspeptidase / glutathione hydrolase: ggt.
* R-S-Cysteinylglycine => S-Substituted L-cysteine + Glycine. R-S-Cysteinylglycine + H2O <=> S-Substituted L-cysteine + Glycine (R04951, EC 3.4.11.1). Catalysed by leucyl aminopeptidase: AB3X10_18950.
* NADP+ => NADPH. 6-Phospho-D-gluconate + NADP+ <=> D-Ribulose 5-phosphate + CO2 + NADPH + H+ (R01528, EC 1.1.1.44). Catalysed by 6-phosphogluconate dehydrogenase: gnd (AB3X10_03985).
* NADP+ => NADPH. beta-D-Glucose 6-phosphate + NADP+ <=> D-Glucono-1,5-lactone 6-phosphate + NADPH + H+ (R02736, EC 1.1.1.363, 1.1.1.49). Catalysed by glucose-6-phosphate 1-dehydrogenase: zwf (AB3X10_13790), zwf (AB3X10_22020).

Modules complete in this genome:
* Glutathione biosynthesis, glutamate => glutathione (M00118)
